A KEGG organism pathway
Organism: Sulfurimonas aquatica (Prokaryotes > Bacteria > Campylobacterota > Sulfurimonas)
Projected from a reference pathway through KEGG orthologs, so not all of it need apply to this organism.
Only part of this genome's gene assignments is listed here.

[Genes]
rplK (GJV85_01670): large subunit ribosomal protein L11 [K02867]
rplN (GJV85_01325): large subunit ribosomal protein L14 [K02874]
GJV85_01365: 50S ribosomal protein L15 [K02876]
rplP (GJV85_01310): large subunit ribosomal protein L16 [K02878]
rplQ (GJV85_01475): large subunit ribosomal protein L17 [K02879]
GJV85_01355: 50S ribosomal protein L18 [K02881]
rplB (GJV85_01290): large subunit ribosomal protein L2 [K02886]
rplT (GJV85_00780): large subunit ribosomal protein L20 [K02887]
rplU (GJV85_09175): large subunit ribosomal protein L21 [K02888]
rplV (GJV85_01300): large subunit ribosomal protein L22 [K02890]
GJV85_10170: 50S ribosomal protein L25/general stress protein Ctc [K02897]
rpmA (GJV85_09170): large subunit ribosomal protein L27 [K02899]
rpmB (GJV85_02975): large subunit ribosomal protein L28 [K02902]
rpmC (GJV85_01315): large subunit ribosomal protein L29 [K02904]
GJV85_01275: 50S ribosomal protein L3 [K02906]
rpmE (GJV85_11780): large subunit ribosomal protein L31 [K02909]
rpmF (GJV85_11255): large subunit ribosomal protein L32 [K02911]
rpmG (GJV85_01650): large subunit ribosomal protein L33 [K02913]
rpmH (GJV85_10255): large subunit ribosomal protein L34 [K02914]
rpmI (GJV85_00775): large subunit ribosomal protein L35 [K02916]
rpmJ (GJV85_01450): large subunit ribosomal protein L36 [K02919]
rplD (GJV85_01280): large subunit ribosomal protein L4 [K02926]
rplE (GJV85_01335): large subunit ribosomal protein L5 [K02931]
rplL (GJV85_01685): large subunit ribosomal protein L7/L12 [K02935]
GJV85_08045: 30S ribosomal protein S1 [K02945]
rpsK (GJV85_01460): small subunit ribosomal protein S11 [K02948]
GJV85_01700: 30S ribosomal protein S12 [K02950]
rpsM (GJV85_01455): small subunit ribosomal protein S13 [K02952]
rpsO (GJV85_09315): small subunit ribosomal protein S15 [K02956]
rpsP (GJV85_10540): small subunit ribosomal protein S16 [K02959]
rpsQ (GJV85_01320): small subunit ribosomal protein S17 [K02961]
rpsR (GJV85_10430): small subunit ribosomal protein S18 [K02963]
rpsS (GJV85_01295): small subunit ribosomal protein S19 [K02965]
rpsB (GJV85_02410): small subunit ribosomal protein S2 [K02967]
rpsT (GJV85_12950): small subunit ribosomal protein S20 [K02968]
rpsU (GJV85_00165): small subunit ribosomal protein S21 [K02970]
rpsC (GJV85_01305): small subunit ribosomal protein S3 [K02982]
rpsD (GJV85_01465): small subunit ribosomal protein S4 [K02986]
rpsE (GJV85_01360): small subunit ribosomal protein S5 [K02988]
rpsG (GJV85_01705): small subunit ribosomal protein S7 [K02992]
rpsH (GJV85_01345): small subunit ribosomal protein S8 [K02994]
rpsI (GJV85_11910): small subunit ribosomal protein S9 [K02996]

Name of this pathway: Ribosome - Sulfurimonas aquatica
KEGG pathway saqt03010
Class: Genetic Information Processing > Translation
